Chromatin organisation > post-translational histone modification > histone deacetylation > HD1 histone deacetylase family > class-I histone deacetylase activities > HDA9-PWR deacetylation complex > component PWR
Elaeis guineensis, MapMan bin assignment (PLAZA 5.0)

Identifier: 12.3.2.1.1.1.2
Parent bin: Chromatin organisation > post-translational histone modification > histone deacetylation > HD1 histone deacetylase family > class-I histone deacetylase activities > HDA9-PWR deacetylation complex

Genes assigned to this bin (2):
- p5.00_sc00033_p0019
- p5.00_sc00121_p0057
